Chromatin organisation > DNA methylation > RNA-directed DNA methylation (RdDM) pathway > DNA methylation accessory complex (DDR) > component DMS3
Tripterygium wilfordii, MapMan bin assignment (PLAZA 5.0)

Identifier: 12.5.1.14.2
Parent bin: Chromatin organisation > DNA methylation > RNA-directed DNA methylation (RdDM) pathway > DNA methylation accessory complex (DDR)

Genes assigned to this bin (2):
- TWI14G0383
- TWI23G0785
